Homologous recombination - Pedobacter ginsengisoli
KEGG pathway pgs03440
Organism: Pedobacter ginsengisoli (Prokaryotes > Bacteria > Bacteroidota > Pedobacter)
Projected from a reference pathway through KEGG orthologs, so not all of it need apply to this organism.
Only part of this genome's gene assignments is listed here.
Class: Genetic Information Processing > Replication and repair

Homologous recombination (HR) is essential for the accurate repair of DNA double-strand breaks (DSBs), potentially lethal lesions. HR takes place in the late S-G2 phase of the cell cycle and involves the generation of a single-stranded region of DNA, followed by strand invasion, formation of a Holliday junction, DNA synthesis using the intact strand as a template, branch migration and resolution. It is investigated that RecA/Rad51 family proteins play a central role. The breast cancer susceptibility protein Brca2 and the RecQ helicase BLM (Bloom syndrome mutated) are tumor suppressors that maintain genome integrity, at least in part, through HR.

[Genes]
- pnp (CPT03_09630): polyribonucleotide nucleotidyltransferase [K00962; EC 2.7.7.8]
- CPT03_20510: crossover junction endodeoxyribonuclease RuvC [K01159; EC 3.1.21.10]
- dnaB (CPT03_08895): replicative DNA helicase [K02314; EC 5.6.2.3]
- CPT03_20120: DNA primase [K02316; EC 2.7.7.101]
- CPT03_18175: DNA polymerase I [K02335; EC 2.7.7.7]
- CPT03_22290: DNA polymerase III subunit alpha [K02337; EC 2.7.7.7]
- dnaN (CPT03_12630): DNA polymerase III subunit beta [K02338; EC 2.7.7.7]
- holA (CPT03_00770): DNA polymerase III subunit delta [K02340; EC 2.7.7.7]
- CPT03_18955: hypothetical protein [K02341; EC 2.7.7.7]
- CPT03_04900: DNA polymerase III subunit epsilon [K02342; EC 2.7.7.7]
- CPT03_09440: DNA polymerase III subunit epsilon [K02342; EC 2.7.7.7]
- CPT03_21745: DNA polymerase III subunit gamma/tau [K02343; EC 2.7.7.7]
- CPT03_19425: single-stranded DNA-binding protein [K03111]
- CPT03_08970: DNA topoisomerase III [K03169; EC 5.6.2.1]
- CPT03_09425: Holliday junction branch migration DNA helicase RuvB [K03551; EC 5.6.2.4]
- recA (CPT03_14920): recombination protein RecA [K03553]
- recO (CPT03_20800): DNA repair protein RecO (recombination protein O) [K03584]
- recN (CPT03_00170): DNA repair protein RecN (Recombination protein N) [K03631]
- recQ (CPT03_08875): DNA helicase RecQ [K03654; EC 5.6.2.4]
- CPT03_09375: recombinase RecQ [K03654; EC 5.6.2.4]
- CPT03_19565: ATP-dependent DNA helicase RecG [K03655; EC 5.6.2.4]
- CPT03_01565: ATP-dependent DNA helicase [K03657; EC 5.6.2.4]
- CPT03_07010: hypothetical protein [K03657; EC 5.6.2.4]
- priA (CPT03_02735): primosomal protein N' [K04066; EC 5.6.2.4]
- CPT03_11180: recombination protein RecR [K06187]
- recJ (CPT03_15490): single-stranded-DNA-specific exonuclease RecJ [K07462; EC 3.1.-.-]
- CPT03_05900: helicase [K15255; EC 5.6.2.3]
